# TRANSCRIPTION_REGULATOR_AP2-EREBP

Organism: Gossypium arboreum
Source: PlantGSEA

AP2-EREBP Transcription Regulator

Genes (275):
Cotton_A_00080, Cotton_A_00432, Cotton_A_00525, Cotton_A_00526, Cotton_A_00913, Cotton_A_01189, Cotton_A_01342, Cotton_A_01405, Cotton_A_01691, Cotton_A_01831, Cotton_A_01957, Cotton_A_01965, Cotton_A_01966, Cotton_A_02202, Cotton_A_02549, Cotton_A_03026, Cotton_A_03027, Cotton_A_03178, Cotton_A_03221, Cotton_A_03348, Cotton_A_03389, Cotton_A_03513, Cotton_A_03591, Cotton_A_03604, Cotton_A_03605,
Cotton_A_03606, Cotton_A_03807, Cotton_A_03919, Cotton_A_03920, Cotton_A_03939, Cotton_A_04457, Cotton_A_04485, Cotton_A_04572, Cotton_A_04827, Cotton_A_04879, Cotton_A_04997, Cotton_A_05039, Cotton_A_05265, Cotton_A_05393, Cotton_A_05619, Cotton_A_05656, Cotton_A_05679, Cotton_A_05798, Cotton_A_06040, Cotton_A_06134, Cotton_A_06171, Cotton_A_06347, Cotton_A_06348, Cotton_A_06349, Cotton_A_06355,
Cotton_A_06439, Cotton_A_06640, Cotton_A_06651, Cotton_A_06652, Cotton_A_06782, Cotton_A_07025, Cotton_A_07157, Cotton_A_07158, Cotton_A_07159, Cotton_A_07160, Cotton_A_07162, Cotton_A_07259, Cotton_A_07377, Cotton_A_07546, Cotton_A_07547, Cotton_A_07676, Cotton_A_07677, Cotton_A_07690, Cotton_A_07795, Cotton_A_07836, Cotton_A_07991, Cotton_A_08081, Cotton_A_08159, Cotton_A_08163, Cotton_A_08164,
Cotton_A_08555, Cotton_A_08674, Cotton_A_09135, Cotton_A_09411, Cotton_A_09977, Cotton_A_10093, Cotton_A_10142, Cotton_A_10329, Cotton_A_10375, Cotton_A_10388, Cotton_A_10774, Cotton_A_11111, Cotton_A_11112, Cotton_A_11305, Cotton_A_11306, Cotton_A_11454, Cotton_A_11784, Cotton_A_11863, Cotton_A_11870, Cotton_A_11900, Cotton_A_11927, Cotton_A_12005, Cotton_A_12127, Cotton_A_12842, Cotton_A_12843,
Cotton_A_13256, Cotton_A_13621, Cotton_A_13622, Cotton_A_13901, Cotton_A_14372, Cotton_A_14373, Cotton_A_14406, Cotton_A_14437, Cotton_A_14438, Cotton_A_14525, Cotton_A_14814, Cotton_A_14881, Cotton_A_14938, Cotton_A_15185, Cotton_A_16065, Cotton_A_16073, Cotton_A_16110, Cotton_A_16267, Cotton_A_16330, Cotton_A_16596, Cotton_A_16779, Cotton_A_17066, Cotton_A_17072, Cotton_A_17105, Cotton_A_17310,
Cotton_A_17366, Cotton_A_17367, Cotton_A_17750, Cotton_A_17987, Cotton_A_18007, Cotton_A_18053, Cotton_A_18381, Cotton_A_18599, Cotton_A_18752, Cotton_A_18860, Cotton_A_18943, Cotton_A_18953, Cotton_A_19198, Cotton_A_19437, Cotton_A_19706, Cotton_A_19844, Cotton_A_19889, Cotton_A_19990, Cotton_A_20483, Cotton_A_20664, Cotton_A_21107, Cotton_A_21180, Cotton_A_21186, Cotton_A_21187, Cotton_A_21526,
Cotton_A_21586, Cotton_A_22076, Cotton_A_22397, Cotton_A_22399, Cotton_A_22458, Cotton_A_22459, Cotton_A_22516, Cotton_A_23190, Cotton_A_23207, Cotton_A_23426, Cotton_A_23542, Cotton_A_23544, Cotton_A_23598, Cotton_A_23602, Cotton_A_23603, Cotton_A_23642, Cotton_A_23869, Cotton_A_23942, Cotton_A_24681, Cotton_A_24703, Cotton_A_24748, Cotton_A_24749, Cotton_A_24750, Cotton_A_24751, Cotton_A_24752,
Cotton_A_24946, Cotton_A_25067, Cotton_A_25257, Cotton_A_25357, Cotton_A_25472, Cotton_A_25722, Cotton_A_25774, Cotton_A_26121, Cotton_A_26309, Cotton_A_26310, Cotton_A_26311, Cotton_A_26312, Cotton_A_26708, Cotton_A_26719, Cotton_A_26993, Cotton_A_26994, Cotton_A_26995, Cotton_A_26997, Cotton_A_27309, Cotton_A_27742, Cotton_A_27841, Cotton_A_28204, Cotton_A_28238, Cotton_A_28359, Cotton_A_28370,
Cotton_A_28371, Cotton_A_28373, Cotton_A_28528, Cotton_A_28624, Cotton_A_28625, Cotton_A_28627, Cotton_A_28628, Cotton_A_28629, Cotton_A_28630, Cotton_A_28738, Cotton_A_28841, Cotton_A_29003, Cotton_A_29124, Cotton_A_29346, Cotton_A_30135, Cotton_A_30142, Cotton_A_30233, Cotton_A_30410, Cotton_A_30469, Cotton_A_31029, Cotton_A_31091, Cotton_A_31245, Cotton_A_31319, Cotton_A_31838, Cotton_A_32033,
Cotton_A_32264, Cotton_A_32434, Cotton_A_32578, Cotton_A_32694, Cotton_A_32741, Cotton_A_33155, Cotton_A_33523, Cotton_A_33782, Cotton_A_34402, Cotton_A_35203, Cotton_A_35227, Cotton_A_35228, Cotton_A_35405, Cotton_A_35449, Cotton_A_35684, Cotton_A_35926, Cotton_A_36122, Cotton_A_36210, Cotton_A_36662, Cotton_A_36707, Cotton_A_36719, Cotton_A_36834, Cotton_A_37135, Cotton_A_37143, Cotton_A_37619,
Cotton_A_37851, Cotton_A_37921, Cotton_A_38005, Cotton_A_38038, Cotton_A_38434, Cotton_A_38436, Cotton_A_38579, Cotton_A_38821, Cotton_A_38822, Cotton_A_38823, Cotton_A_39051, Cotton_A_39256, Cotton_A_39713, Cotton_A_39839, Cotton_A_39858, Cotton_A_40126, Cotton_A_40138, Cotton_A_40144, Cotton_A_40274, Cotton_A_40350, Cotton_A_40592, Cotton_A_40772, Cotton_A_40819, Cotton_A_40997, Cotton_A_41232
